# Solute transport > carrier-mediated transport > DMT superfamily > solute transporter (NIPA)

Organism: Eucalyptus grandis
Source: MapMan bin assignment (PLAZA 5.0)

Genes assigned to this bin (8):
- LOC104419079 (probable magnesium transporter NIPA8)
- LOC104437854 (probable magnesium transporter NIPA9)
- LOC104453410 (probable magnesium transporter NIPA6)
- LOC104418010 (probable magnesium transporter NIPA6)
- LOC104433869 (probable magnesium transporter NIPA6)
- LOC104450778 (probable magnesium transporter NIPA3)
- LOC104415963 (probable magnesium transporter NIPA6)
- LOC104456010 (probable magnesium transporter NIPA2)

Identifier: 24.2.1.4
Parent bin: Solute transport > carrier-mediated transport > DMT superfamily
